Galactose metabolism in Halobacillus hunanensis Marseille P3457
Subsystem of EMBL GEMs Halobacillus hunanensis Marseille P3457, a genome-scale metabolic model of Halobacillus hunanensis Marseille P3457. It holds 3 reactions.
The model file names no subsystems; reactions are grouped by the subsystem or pathway that their identifiers have in BiGG, VMH, KEGG or MetaCyc, so a group may be only a fragment of its pathway.

- Alpha-D-Galactose 1-phosphate + H+ + UTP <=> Diphosphate + UDPgalactose in the cytosol. Galactose 1 phosphate uridylyltransferase (EC 2.7.7.64), no gene assigned.
- H2O + Tryptophanyl-beta-D-glucuronide => D-Glucuronate + H+ + L-Tryptophan in the cytosol. Beta-glucuronidase (tryptophanyl), no gene assigned.
- L-Tryptophan + UDP-D-glucuronate <=> UDP + Tryptophanyl-beta-D-glucuronide in the cytosol. Glucuronosyltransferase (tryptophanyl), no gene assigned.